A KEGG organism pathway
Organism: Ferrimonas lipolytica (Prokaryotes > Bacteria > other Gammaproteobacteria > Ferrimonas)
Derived from the reference map by orthology, which does not show that the pathway is active here.

Genes
  HER31_10610: CoA transferase [K01796; EC 5.1.99.4]
  HER31_03075: long-chain fatty acid--CoA ligase [K01897; EC 6.2.1.3]
  fadD (HER31_07570): long-chain-fatty-acid--CoA ligase FadD [K01897; EC 6.2.1.3]
  fadD (HER31_07580): long-chain-fatty-acid--CoA ligase FadD [K01897; EC 6.2.1.3]
  HER31_10640: AMP-binding protein [K01897; EC 6.2.1.3]
  HER31_13280: long-chain fatty acid--CoA ligase [K01897; EC 6.2.1.3]
  HER31_15885: long-chain fatty acid--CoA ligase [K01897; EC 6.2.1.3]
  HER31_16300: AMP-binding protein [K01897; EC 6.2.1.3]
  HER31_14750: alanine--glyoxylate aminotransferase family protein [K00830; EC 2.6.1.44, 2.6.1.45, 2.6.1.51]
  icd (HER31_07165): NADP-dependent isocitrate dehydrogenase [K00031; EC 1.1.1.42]
  HER31_01170: hydroxymethylglutaryl-CoA lyase [K01640; EC 4.1.3.4]
  HER31_12465: catalase [K03781; EC 1.11.1.6]
  sodB (HER31_07505): superoxide dismutase [Fe] [K04564; EC 1.15.1.1]

Name of this pathway: Peroxisome - Ferrimonas lipolytica
KEGG pathway fes04146
Class: Cellular Processes > Transport and catabolism

Peroxisomes are essential organelles that play a key role in redox signalling and lipid homeostasis. They contribute to many crucial metabolic processes such as fatty acid oxidation, biosynthesis of ether lipids and free radical detoxification. The biogenesis of peroxisomes starts with the early peroxins PEX3, PEX16 and PEX19 and proceeds via several steps. The import of membrane proteins into peroxisomes needs PEX19 for recognition, targeting and insertion via docking at PEX3. Matrix proteins in the cytosol are recognized by peroxisomal targeting signals (PTS) and transported to the docking complex at the peroxisomal membrane. Peroxisomes' deficiencies lead to severe and often fatal inherited peroxisomal disorders (PD). PDs are usually classified in two groups. The first group is disorders of peroxisome biogenesis which include Zellweger syndrome, and the second group is single peroxisomal enzyme deficiencies.
